# Protein translocation > mitochondrion > inner mitochondrion membrane TIM22 insertion system

Organism: Allium sativum
Source: MapMan bin assignment (PLAZA 5.0)

Protein translocation > mitochondrion > inner mitochondrion membrane TIM22 insertion system > component Tim22 (1):
- Asa6G04859

Protein translocation > mitochondrion > inner mitochondrion membrane TIM22 insertion system > component Tim8 (2):
Asa7G03378, Asa3G04384

Protein translocation > mitochondrion > inner mitochondrion membrane TIM22 insertion system > component Tim9 (2):
Asa2G05772, Asa8G05226

Protein translocation > mitochondrion > inner mitochondrion membrane TIM22 insertion system > component Tim10 (1):
Asa6G06121

Protein translocation > mitochondrion > inner mitochondrion membrane TIM22 insertion system > component Tim13 (1):
Asa2G05403

Identifier: 23.2.4
Parent bin: Protein translocation > mitochondrion
Child terms with annotated genes: Protein translocation > mitochondrion > inner mitochondrion membrane TIM22 insertion system > component Tim22 (1); Protein translocation > mitochondrion > inner mitochondrion membrane TIM22 insertion system > component Tim8 (2); Protein translocation > mitochondrion > inner mitochondrion membrane TIM22 insertion system > component Tim9 (2); Protein translocation > mitochondrion > inner mitochondrion membrane TIM22 insertion system > component Tim10 (1); Protein translocation > mitochondrion > inner mitochondrion membrane TIM22 insertion system > component Tim13 (1)
